Target: PRPF38B
Organism: Homo sapiens
Evidence: text mining, prediction, high-throughput screens or automatic expansion of pathway diagrams; not curated as such by hand
Identifier: Q5VTL8
Protein name: Pre-mRNA-splicing factor 38B

Text-mined or predicted regulation:
- Transcription factors without a cited paper, each regulates transcription of PRPF38B: E2F1, E2F4, ESR1, ETS1, FOS, GATA2, GATA3, MITF, SPI1, TFAP2C [PAZAR, DoRothEA confidence D]; ZNF740 [ReMap, DoRothEA confidence D]